One subsystem of MMR (Mouse-GEM), a genome-scale metabolic model of Mus musculus: 33 reactions and 22 genes.

1. HMR_4122, EC 1.1.1.22
   H2O + 2 NAD+ + UDP-glucose → 2 H+ + 2 NADH + UDP-glucuronate  (cytosol)
   Genes: Ugdh

2. HMR_4837, EC 3.2.1.28
   H2O + trehalose → 2 glucose  (extracellular)
   Genes: Pgghg or Treh

3. HMR_9727, EC 2.4.1.11
   UDP-glucose → UDP + glycogen  (cytosol)
   Genes: Gys1 or Gys2 or Ppp1r3b or Ppp1r3c

4. HMR_8568, EC 3.2.1.1
   H2O + maltodecaose → fructose + maltononaose  (cytosol)
   Genes: Amy1 or Amy2a5 or Amy2b

5. Alpha-Amylase, EC 3.2.1.1
   2 H2O + maltononaose → 2 fructose + maltoheptaose  (cytosol)
   Genes: Amy1 or Amy2a5 or Amy2b

6. Alpha-Amylase, EC 3.2.1.1
   H2O + maltoheptaose → fructose + maltohexaose  (cytosol)
   Genes: Amy1 or Amy2a5 or Amy2b

7. Alpha-Amylase, EC 3.2.1.1
   H2O + maltohexaose → fructose + maltopentaose  (cytosol)
   Genes: Amy1 or Amy2a5 or Amy2b

8. Alpha-Amylase, EC 3.2.1.1
   H2O + maltopentaose → fructose + maltotetraose  (cytosol)
   Genes: Amy1 or Amy2a5 or Amy2b

9. Alpha-Amylase, EC 3.2.1.1
   H2O + maltotetraose → fructose + maltotriose  (cytosol)
   Genes: Amy1 or Amy2a5 or Amy2b

10. HMR_8591, EC 3.2.1.20
   H2O + maltotriose → glucose + maltose  (cytosol)
   Genes: Ganc or Mgam

11. Alpha-Amylase, EC 3.2.1.1
   H2O + maltose → 2 fructose  (cytosol)
   Genes: Amy1 or Amy2a5 or Amy2b

12. HMR_8587, EC 3.2.1.20
   H2O + maltose → 2 glucose  (cytosol)
   Genes: Ganc or Mgam

13. Alpha-Amylase, EC 3.2.1.1
   H2O + maltotriose → fructose + maltose  (cytosol)
   Genes: Amy1 or Amy2a5 or Amy2b

14. HMR_8569, EC 3.2.1.1
   H2O + maltodecaose → glucose + maltononaose  (extracellular)
   Genes: Amy1 or Amy2a5 or Amy2b

15. Alpha-Amylase, EC 3.2.1.1
   2 H2O + maltononaose → 2 glucose + maltoheptaose  (extracellular)
   Genes: Amy1 or Amy2a5 or Amy2b

16. Alpha-Amylase, EC 3.2.1.1
   H2O + maltoheptaose → glucose + maltohexaose  (extracellular)
   Genes: Amy1 or Amy2a5 or Amy2b

17. Alpha-Amylase, EC 3.2.1.1
   H2O + maltohexaose → glucose + maltopentaose  (extracellular)
   Genes: Amy1 or Amy2a5 or Amy2b

18. Alpha-Amylase, EC 3.2.1.1
   H2O + maltopentaose → glucose + maltotetraose  (extracellular)
   Genes: Amy1 or Amy2a5 or Amy2b

19. Alpha-Amylase, EC 3.2.1.1
   H2O + maltotetraose → glucose + maltotriose  (extracellular)
   Genes: Amy1 or Amy2a5 or Amy2b

20. HMR_8581, EC 3.2.1.20
   H2O + maltotriose → glucose + maltose  (extracellular)
   Genes: Ganc or Mgam

21. HMR_3989, EC 3.2.1.20
   H2O + maltose → 2 glucose  (extracellular)
   Genes: Capn3 or Gaa or Ganc or Mgam

22. HMR_8592, EC 3.2.1.20
   H2O + maltotriose → glucose + maltose  (lysosome)
   Genes: Gaa

23. HMR_8589, EC 3.2.1.20
   H2O + maltose → 2 glucose  (lysosome)
   Genes: Gaa

24. HMR_8583, EC 3.2.1.3
   8 H2O + starch structure 1 → 8 glucose + starch structure 2  (extracellular)
   Genes: Mgam

25. HMR_8584, EC 3.2.1.10
   H2O + starch structure 2 → glucose + maltose  (extracellular)
   Genes: Sis

26. HMR_5395, EC 2.4.1.186
   glycogenin + 8 UDP-glucose → glycogenin G8 + 8 UDP  (cytosol)
   Genes: Gyg

27. HMR_5396, EC 2.4.1.11
   glycogenin G8 + 3 UDP-glucose → glycogenin G11 + 3 UDP  (cytosol)
   Genes: Gyg or Gys1 or Gys2

28. HMR_5397, EC 2.4.1.18
   glycogenin G11 → glycogenin G4G7  (cytosol)
   Genes: Gbe1

29. HMR_5398, EC 2.4.1.1
   glycogenin G4G7 + 3 Pi → 3 glucose-1-phosphate + glycogenin G4G4  (cytosol)
   Genes: Pygb or Pygl or Pygm

30. 3-Phospho-D-Glyceroyl-Phosphate:Alpha-D-Glucose-1-Phosphate 6-Phosphotransferase, EC 2.7.1.106
   1,3-bisphospho-D-glycerate + glucose-1-phosphate → 3-phospho-D-glycerate + glucose-1,6-bisphosphate  (cytosol)
   Genes: Pgm2l1

31. HMR_5399, EC 2.4.1.25
   glycogenin G4G4 → glycogenin G7G1  (cytosol)
   Genes: Agl

32. HMR_5400, EC 3.2.1.33
   glycogenin G7G1 + H2O → glucose + glycogenin G7  (cytosol)
   Genes: Agl

33. HMR_5401, EC 2.4.1.1
   glycogenin G7 + 7 Pi → 7 glucose-1-phosphate + glycogenin  (cytosol)
   Genes: Pygb or Pygl or Pygm

Subsystem: Starch and sucrose metabolism